# Valine, leucine and isoleucine degradation - Streptomyces graminofaciens
KEGG pathway sgrf00280
Organism: Streptomyces graminofaciens (Prokaryotes > Bacteria > Actinomycetota > Streptomyces)
The steps and any description are KEGG's general ones. This genome's genes are matched to them by orthology.
Class: Metabolism > Amino acid metabolism

## Leucine degradation, leucine => acetoacetate + acetyl-CoA (module M00036, partly present)
1. L-Leucine <=> 4-Methyl-2-oxopentanoate. L-Leucine + 2-Oxoglutarate <=> 4-Methyl-2-oxopentanoate + L-Glutamate (R01090, EC 2.6.1.42). Catalysed by branched-chain amino acid aminotransferase: SGFS_092470, SGFS_040130.
2. 4-Methyl-2-oxopentanoate + Enzyme N6-(lipoyl)lysine => [Dihydrolipoyllysine-residue (2-methylpropanoyl)transferase] S-(3-methylbutanoyl)dihydrolipoyllysine. 4-Methyl-2-oxopentanoate + Thiamin diphosphate <=> 3-Methyl-1-hydroxybutyl-ThPP + CO2 (R07601, EC 1.2.4.4). Catalysed by 2-oxoisovalerate dehydrogenase E1 component subunit alpha: SGFS_016970, SGFS_035630, SGFS_060420, SGFS_060560; 2-oxoisovalerate dehydrogenase E1 component subunit beta: SGFS_016980, SGFS_035640, SGFS_060430, SGFS_060570. Then: 3-Methyl-1-hydroxybutyl-ThPP + Enzyme N6-(lipoyl)lysine <=> [Dihydrolipoyllysine-residue (2-methylpropanoyl)transferase] S-(3-methylbutanoyl)dihydrolipoyllysine + Thiamin diphosphate (R07602, EC 1.2.4.4). Catalysed by 2-oxoisovalerate dehydrogenase E1 component subunit alpha: SGFS_016970, SGFS_035630, SGFS_060420, SGFS_060560; 2-oxoisovalerate dehydrogenase E1 component subunit beta: SGFS_016980, SGFS_035640, SGFS_060430, SGFS_060570.
3. [Dihydrolipoyllysine-residue (2-methylpropanoyl)transferase] S-(3-methylbutanoyl)dihydrolipoyllysine => 3-Methylbutanoyl-CoA + Enzyme N6-(dihydrolipoyl)lysine. 3-Methylbutanoyl-CoA + Enzyme N6-(dihydrolipoyl)lysine <=> CoA + [Dihydrolipoyllysine-residue (2-methylpropanoyl)transferase] S-(3-methylbutanoyl)dihydrolipoyllysine (R04097, EC 2.3.1.168). Catalysed by 2-oxoisovalerate dehydrogenase E2 component (dihydrolipoyl transacylase): SGFS_016990, SGFS_035650, SGFS_060440, SGFS_060580.
4. Enzyme N6-(dihydrolipoyl)lysine => Enzyme N6-(lipoyl)lysine. Enzyme N6-(dihydrolipoyl)lysine + NAD+ <=> Enzyme N6-(lipoyl)lysine + NADH + H+ (R07618, EC 1.8.1.4). Catalysed by dihydrolipoyl dehydrogenase: SGFS_010090, SGFS_084000.
5. From the product of step 3: 3-Methylbutanoyl-CoA => 3-Methylcrotonyl-CoA. 3-Methylbutanoyl-CoA + FAD <=> 3-Methylcrotonyl-CoA + FADH2 (R04095, EC 1.3.8.7). Catalysed by acyl-CoA dehydrogenase: SGFS_090550, SGFS_016580, SGFS_034890.
6. 3-Methylcrotonyl-CoA => 3-Methylglutaconyl-CoA. ATP + 3-Methylcrotonyl-CoA + HCO3- <=> ADP + Orthophosphate + 3-Methylglutaconyl-CoA (R04138, EC 6.4.1.4). Catalysed by 3-methylcrotonyl-CoA carboxylase alpha subunit: SGFS_074170; 3-methylcrotonyl-CoA carboxylase beta subunit: SGFS_074180.
7. 3-Methylglutaconyl-CoA <=> (S)-3-Hydroxy-3-methylglutaryl-CoA. Reaction R02085. No gene is listed for this step.
8. (S)-3-Hydroxy-3-methylglutaryl-CoA => Acetoacetate. (S)-3-Hydroxy-3-methylglutaryl-CoA <=> Acetyl-CoA + Acetoacetate (R01360, EC 4.1.3.4). Catalysed by hydroxymethylglutaryl-CoA lyase: SGFS_097960, SGFS_074160.

## Propanoyl-CoA metabolism, propanoyl-CoA => succinyl-CoA (module M00741, partly present)
1. Propanoyl-CoA => (S)-Methylmalonyl-CoA. ATP + Propanoyl-CoA + HCO3- <=> ADP + Orthophosphate + (S)-Methylmalonyl-CoA (R01859, EC 6.4.1.3). Catalysed by propionyl-CoA carboxylase beta subunit: SGFS_046720; acetyl-CoA/propionyl-CoA/long-chain acyl-CoA carboxylase, biotin carboxylase, biotin carboxyl carrier protein: SGFS_046760.
2. (S)-Methylmalonyl-CoA <=> (R)-Methylmalonyl-CoA. (R)-Methylmalonyl-CoA <=> (S)-Methylmalonyl-CoA (R02765, EC 5.1.99.1). Catalysed by methylmalonyl-CoA/ethylmalonyl-CoA epimerase: SGFS_042100.
3. (R)-Methylmalonyl-CoA <=> Succinyl-CoA (R00833, EC 5.4.99.2). Catalysed by methylmalonyl-CoA mutase: SGFS_100830, SGFS_100840; methylmalonyl-CoA mutase, N-terminal domain: SGFS_040810, SGFS_073860.

## Further reactions
  3-Methyl-2-oxobutanoic acid + Thiamin diphosphate => 2-Methyl-1-hydroxypropyl-ThPP. 3-Methyl-2-oxobutanoic acid + Thiamin diphosphate <=> 2-Methyl-1-hydroxypropyl-ThPP + CO2 (R07599, EC 1.2.4.4). Catalysed by 2-oxoisovalerate dehydrogenase E1 component subunit alpha: SGFS_016970, SGFS_035630, SGFS_060420, SGFS_060560; 2-oxoisovalerate dehydrogenase E1 component subunit beta: SGFS_016980, SGFS_035640, SGFS_060430, SGFS_060570.
  2-Methyl-1-hydroxypropyl-ThPP + Enzyme N6-(lipoyl)lysine <=> [Dihydrolipoyllysine-residue (2-methylpropanoyl)transferase] S-(2-methylpropanoyl)dihydrolipoyllysine + Thiamin diphosphate (R07600, EC 1.2.4.4). Catalysed by 2-oxoisovalerate dehydrogenase E1 component subunit alpha: SGFS_016970, SGFS_035630, SGFS_060420, SGFS_060560; 2-oxoisovalerate dehydrogenase E1 component subunit beta: SGFS_016980, SGFS_035640, SGFS_060430, SGFS_060570.
  (S)-3-Methyl-2-oxopentanoic acid + Thiamin diphosphate => 2-Methyl-1-hydroxybutyl-ThPP. (S)-3-Methyl-2-oxopentanoic acid + Thiamin diphosphate <=> 2-Methyl-1-hydroxybutyl-ThPP + CO2 (R07603, EC 1.2.4.4). Catalysed by 2-oxoisovalerate dehydrogenase E1 component subunit alpha: SGFS_016970, SGFS_035630, SGFS_060420, SGFS_060560; 2-oxoisovalerate dehydrogenase E1 component subunit beta: SGFS_016980, SGFS_035640, SGFS_060430, SGFS_060570.
  Enzyme N6-(lipoyl)lysine + 2-Methyl-1-hydroxybutyl-ThPP => [Dihydrolipoyllysine-residue (2-methylpropanoyl)transferase] S-(2-methylbutanoyl)dihydrolipoyllysine + Thiamin diphosphate. 2-Methyl-1-hydroxybutyl-ThPP + Enzyme N6-(lipoyl)lysine <=> [Dihydrolipoyllysine-residue (2-methylpropanoyl)transferase] S-(2-methylbutanoyl)dihydrolipoyllysine + Thiamin diphosphate (R07604, EC 1.2.4.4). Catalysed by 2-oxoisovalerate dehydrogenase E1 component subunit alpha: SGFS_016970, SGFS_035630, SGFS_060420, SGFS_060560; 2-oxoisovalerate dehydrogenase E1 component subunit beta: SGFS_016980, SGFS_035640, SGFS_060430, SGFS_060570.
  [Dihydrolipoyllysine-residue (2-methylpropanoyl)transferase] S-(2-methylbutanoyl)dihydrolipoyllysine => (S)-2-Methylbutanoyl-CoA + Enzyme N6-(dihydrolipoyl)lysine. (S)-2-Methylbutanoyl-CoA + Enzyme N6-(dihydrolipoyl)lysine <=> CoA + [Dihydrolipoyllysine-residue (2-methylpropanoyl)transferase] S-(2-methylbutanoyl)dihydrolipoyllysine (R03174, EC 2.3.1.168). Catalysed by 2-oxoisovalerate dehydrogenase E2 component (dihydrolipoyl transacylase): SGFS_016990, SGFS_035650, SGFS_060440, SGFS_060580.
  (S)-2-Methylbutanoyl-CoA => 2-Methylbut-2-enoyl-CoA. (S)-2-Methylbutanoyl-CoA + Acceptor <=> 2-Methylbut-2-enoyl-CoA + Reduced acceptor (R03172, EC 1.3.8.5, 1.3.8.7). Catalysed by acyl-CoA dehydrogenase: SGFS_090550, SGFS_016580, SGFS_034890; short-chain 2-methylacyl-CoA dehydrogenase: SGFS_074150.
  2-Methylbut-2-enoyl-CoA => (2S,3S)-3-Hydroxy-2-methylbutanoyl-CoA. (2S,3S)-3-Hydroxy-2-methylbutanoyl-CoA <=> 2-Methylbut-2-enoyl-CoA + H2O (R04204, EC 4.2.1.17). Catalysed by enoyl-CoA hydratase: SGFS_006340, SGFS_041130, SGFS_078710; 3-hydroxyacyl-CoA dehydrogenase / enoyl-CoA hydratase / 3-hydroxybutyryl-CoA epimerase: SGFS_027000.
  (2S,3S)-3-Hydroxy-2-methylbutanoyl-CoA <=> 2-Methylacetoacetyl-CoA. (2S,3S)-3-Hydroxy-2-methylbutanoyl-CoA + NAD+ <=> 2-Methylacetoacetyl-CoA + NADH + H+ (R04203, EC 1.1.1.35). Catalysed by 3-hydroxyacyl-CoA dehydrogenase / enoyl-CoA hydratase / 3-hydroxybutyryl-CoA epimerase: SGFS_027000.
  2-Methylacetoacetyl-CoA => Propanoyl-CoA + Acetyl-CoA. Propanoyl-CoA + Acetyl-CoA <=> CoA + 2-Methylacetoacetyl-CoA (R00927, EC 2.3.1.16). Catalysed by acetyl-CoA acyltransferase: SGFS_099720, SGFS_034470.
  Acetyl-CoA <=> Acetoacetyl-CoA. 2 Acetyl-CoA <=> CoA + Acetoacetyl-CoA (R00238, EC 2.3.1.16, 2.3.1.9). Catalysed by acetyl-CoA C-acetyltransferase: SGFS_099230, SGFS_008770, SGFS_016890, SGFS_022030, SGFS_027010, SGFS_035360, SGFS_042090, SGFS_050410, SGFS_081140, SGFS_085850; acetyl-CoA acyltransferase: SGFS_099720, SGFS_034470.
  [Dihydrolipoyllysine-residue (2-methylpropanoyl)transferase] S-(2-methylpropanoyl)dihydrolipoyllysine => 2-Methylpropanoyl-CoA + Enzyme N6-(dihydrolipoyl)lysine. 2-Methylpropanoyl-CoA + Enzyme N6-(dihydrolipoyl)lysine <=> CoA + [Dihydrolipoyllysine-residue (2-methylpropanoyl)transferase] S-(2-methylpropanoyl)dihydrolipoyllysine (R02662, EC 2.3.1.168). Catalysed by 2-oxoisovalerate dehydrogenase E2 component (dihydrolipoyl transacylase): SGFS_016990, SGFS_035650, SGFS_060440, SGFS_060580.
  2-Methylpropanoyl-CoA => 2-Methylprop-2-enoyl-CoA. 2-Methylpropanoyl-CoA + Acceptor <=> 2-Methylprop-2-enoyl-CoA + Reduced acceptor (R02661, EC 1.3.8.5, 1.3.8.7). Catalysed by acyl-CoA dehydrogenase: SGFS_090550, SGFS_016580, SGFS_034890; short-chain 2-methylacyl-CoA dehydrogenase: SGFS_074150.
  2-Methylprop-2-enoyl-CoA => (S)-3-Hydroxyisobutyryl-CoA. 2-Methylprop-2-enoyl-CoA + H2O <=> (S)-3-Hydroxyisobutyryl-CoA (R04224, EC 4.2.1.17). Catalysed by enoyl-CoA hydratase: SGFS_006340, SGFS_041130, SGFS_078710; 3-hydroxyacyl-CoA dehydrogenase / enoyl-CoA hydratase / 3-hydroxybutyryl-CoA epimerase: SGFS_027000.
  (S)-3-Hydroxyisobutyrate <=> (S)-Methylmalonate semialdehyde. (S)-3-Hydroxyisobutyrate + NAD+ <=> (S)-Methylmalonate semialdehyde + NADH + H+ (R05066, EC 1.1.1.31). Catalysed by 3-hydroxyisobutyrate dehydrogenase: SGFS_030050, SGFS_058090.
  (S)-Methylmalonate semialdehyde => Methylmalonate. (S)-Methylmalonate semialdehyde + NAD+ + H2O <=> Methylmalonate + NADH + H+ (R03869, EC 1.2.1.3). Catalysed by aldehyde dehydrogenase (NAD+): SGFS_090350, SGFS_098940, SGFS_003300, SGFS_103640, SGFS_046870, SGFS_068470, SGFS_081220.
  Methylmalonate => (R)-Methylmalonyl-CoA. Methylmalonate + CoA + ATP <=> (R)-Methylmalonyl-CoA + AMP + Diphosphate (R03383, EC 6.2.1.-). Catalysed by malonyl-CoA/methylmalonyl-CoA synthetase: SGFS_079990.
  3-Methylcrotonyl-CoA <=> 3-Hydroxyisovaleryl-CoA. 3-Hydroxyisovaleryl-CoA <=> 3-Methylcrotonyl-CoA + H2O (R04137, EC 4.2.1.17). Catalysed by enoyl-CoA hydratase: SGFS_006340, SGFS_041130, SGFS_078710; 3-hydroxyacyl-CoA dehydrogenase / enoyl-CoA hydratase / 3-hydroxybutyryl-CoA epimerase: SGFS_027000.
  Acetoacetate <=> Acetoacetyl-CoA. Succinyl-CoA + Acetoacetate <=> Succinate + Acetoacetyl-CoA (R00410, EC 2.8.3.5). Catalysed by 3-oxoacid CoA-transferase subunit A: SGFS_027330, SGFS_030900; 3-oxoacid CoA-transferase subunit B: SGFS_027340, SGFS_030890.
  Acetoacetate => Acetoacetyl-CoA. ATP + Acetoacetate + CoA <=> AMP + Diphosphate + Acetoacetyl-CoA (R01357, EC 6.2.1.16). Catalysed by acetoacetyl-CoA synthetase: SGFS_094050, SGFS_009540, SGFS_035160.
  L-Valine <=> 3-Methyl-2-oxobutanoic acid. L-Valine + 2-Oxoglutarate <=> 3-Methyl-2-oxobutanoic acid + L-Glutamate (R01214, EC 2.6.1.42). Catalysed by branched-chain amino acid aminotransferase: SGFS_092470, SGFS_040130.
  L-Valine <=> 3-Methyl-2-oxobutanoic acid. L-Valine + H2O + NAD+ <=> 3-Methyl-2-oxobutanoic acid + Ammonia + NADH + H+ (R01434, EC 1.4.1.23). Catalysed by valine dehydrogenase (NAD+): SGFS_057730.
  2-Methyl-3-oxopropanoate => Propanoyl-CoA. 2-Methyl-3-oxopropanoate + CoA + NAD+ <=> Propanoyl-CoA + CO2 + NADH + H+ (R00922, EC 1.2.1.27). Catalysed by malonate-semialdehyde dehydrogenase (acetylating) / methylmalonate-semialdehyde dehydrogenase: SGFS_007490, SGFS_054110, SGFS_075040.
  L-Isoleucine <=> (S)-3-Methyl-2-oxopentanoic acid. L-Isoleucine + 2-Oxoglutarate <=> (S)-3-Methyl-2-oxopentanoic acid + L-Glutamate (R02199, EC 2.6.1.42). Catalysed by branched-chain amino acid aminotransferase: SGFS_092470, SGFS_040130.
  L-3-Aminoisobutanoate <=> (S)-Methylmalonate semialdehyde. L-3-Aminoisobutanoate + 2-Oxoglutarate <=> (S)-Methylmalonate semialdehyde + L-Glutamate (R04188, EC 2.6.1.22). Catalysed by 4-aminobutyrate aminotransferase / (S)-3-amino-2-methylpropionate transaminase / 5-aminovalerate transaminase: SGFS_018190, SGFS_038890.

## Other genes on the map
  SGFS_054820: uncharacterized protein [K27596; EC 6.4.1.-]
